AGORA2 Enterococcus faecalis ERR1203931: Urea cycle
Organism: Enterococcus faecalis ERR1203931
5 reactions and 4 genes.

- N(2)-acetyl-L-ornithine + H2O <-> Acetate + Ornithine in the cytosol. Acetylornithine deacetylase, reversible (EC 3.5.1.14, 3.5.1.16), encoded by ERR1203931.contigs.RAST.CDS.2386 or ERR1203931.contigs.RAST.CDS.1043.
- Carbamoyl phosphate + Ornithine <-> L-citrulline + H+ + phosphate in the cytosol. ornithine carbamoyltransferase (EC 2.1.3.3), encoded by ERR1203931.contigs.RAST.CDS.2385 or ERR1203931.contigs.RAST.CDS.602.
- H+ + Ornithine -> CO2 + Putrescine in the cytosol. Ornithine Decarboxylase (EC 4.1.1.17), no gene assigned.
- S-Adenosylmethioninamine + Putrescine -> 5-Methylthioadenosine + H+ + Spermidine in the cytosol. Spermidine Synthase (EC 2.5.1.16), no gene assigned.
- L-Glutamate 5-semialdehyde -> 1-Pyrroline-5-carboxylate + H2O + H+ in the cytosol. L-Glutamate 5-Semialdehyde Dehydratase (Spontaneous), no gene assigned.